Methylglyoxal degradation in Planktothrix agardhii NIVA-CYA 126/8

Class: Secondary metabolite metabolism. Proteins placed by automatic annotation (unreviewed entries).

Sub-pathway: (R)-lactate from methylglyoxal
Step 1 of 2: lactoylglutathione lyase (EC 4.4.1.5). Genes: gloA (A19Y_1609, A0A073CE87)
  (R)-S-lactoylglutathione = methylglyoxal + glutathione [RHEA:19069]
Step 2 of 2: hydroxyacylglutathione hydrolase (EC 3.1.2.6). Genes: gloB (A19Y_2519, A0A073CGJ9)
  an S-(2-hydroxyacyl)glutathione + H2O = a 2-hydroxy carboxylate + glutathione + H(+) [RHEA:21864]
